One subsystem of EMBL GEMs Tsukamurella paurometabola DSM 20162, a genome-scale metabolic model of Tsukamurella paurometabola DSM 20162: 5 reactions and 3 genes.
The model file names no subsystems; reactions are grouped by the subsystem or pathway that their identifiers have in BiGG, VMH, KEGG or MetaCyc, so a group may be only a fragment of its pathway.

- H+ + NADH + O2 + 4-Hydroxyphenylacetate -> H2O + NAD+ + 3-4-Dihydroxyphenylacetate in the cytosol. 4 hydroxyphenylacetate 3 monooxygenase nadh (EC 1.14.14.9), encoded by WP_013125258.1.
- O2 + 3-4-Dihydroxyphenylacetate -> H+ + 2-Hydroxy-5-carboxymethylmuconate-Semialdehyde in the cytosol. 3 4 dihydroxyphenylacetate 2 3 dioxygenase (EC 1.13.11.15), no gene assigned.
- H2O + NAD+ + 2-Hydroxy-5-carboxymethylmuconate-Semialdehyde -> 2 H+ + NADH + 5-Carboxymethyl-2-hydroxymuconate in the cytosol. 4 carboxy 2 hydroxymuconate 6 semialdehyde dehydrogenase (EC 1.2.1.60), no gene assigned.
- 5-Carboxymethyl-2-hydroxymuconate -> 5-Carboxy-2-oxohept-3-enedioate in the cytosol. 5 carboxymethyl 2 hydroxymuconate delta isomerase (EC 5.3.3.10), no gene assigned.
- H+ + 5-Carboxy-2-oxohept-3-enedioate -> CO2 + 2-Hydroxyhepta-2-4-dienedioate in the cytosol. 5 carboxy 2 oxohept 3 enedioate decarboxylation, encoded by WP_013125437.1 or WP_013127465.1.

Subsystem: 4 hydroxyphenylacetate catabolism